# Purine metabolism - Yersinia aleksiciae
KEGG pathway yak00230
Organism: Yersinia aleksiciae (Prokaryotes > Bacteria > Enterobacteria > Yersinia)
Projected from a reference pathway through KEGG orthologs, so not all of it need apply to this organism.
Class: Metabolism > Nucleotide metabolism

## De novo purine biosynthesis, PRPP + glutamine => IMP (module M00048, complete in this genome)
1) 5-Phospho-alpha-D-ribose 1-diphosphate + L-Glutamine => 5-Phosphoribosylamine. 5-Phosphoribosylamine + Diphosphate + L-Glutamate <=> L-Glutamine + 5-Phospho-alpha-D-ribose 1-diphosphate + H2O (R01072, EC 2.4.2.14). Catalysed by amidophosphoribosyltransferase: ACZ76_02625.
2) 5-Phosphoribosylamine => 5'-Phosphoribosylglycinamide. ATP + 5-Phosphoribosylamine + Glycine <=> ADP + Orthophosphate + 5'-Phosphoribosylglycinamide (R04144, EC 6.3.4.13). Catalysed by phosphoribosylamine---glycine ligase: ACZ76_07390.
3) 5'-Phosphoribosylglycinamide => 5'-Phosphoribosyl-N-formylglycinamide. 10-Formyltetrahydrofolate + 5'-Phosphoribosylglycinamide <=> Tetrahydrofolate + 5'-Phosphoribosyl-N-formylglycinamide (R04325, EC 2.1.2.2). Catalysed by phosphoribosylglycinamide formyltransferase 1: purN (ACZ76_03500). Alternatively: Formate + ATP + 5'-Phosphoribosylglycinamide <=> ADP + Orthophosphate + 5'-Phosphoribosyl-N-formylglycinamide (R06974, EC 6.3.1.21). Catalysed by phosphoribosylglycinamide formyltransferase 2: ACZ76_00240.
4) 5'-Phosphoribosyl-N-formylglycinamide => 2-(Formamido)-N1-(5'-phosphoribosyl)acetamidine. ATP + 5'-Phosphoribosyl-N-formylglycinamide + L-Glutamine + H2O <=> ADP + Orthophosphate + 2-(Formamido)-N1-(5'-phosphoribosyl)acetamidine + L-Glutamate (R04463, EC 6.3.5.3). Catalysed by phosphoribosylformylglycinamidine synthase: ACZ76_03920.
5) 2-(Formamido)-N1-(5'-phosphoribosyl)acetamidine => Aminoimidazole ribotide. ATP + 2-(Formamido)-N1-(5'-phosphoribosyl)acetamidine <=> ADP + Orthophosphate + Aminoimidazole ribotide (R04208, EC 6.3.3.1). Catalysed by phosphoribosylformylglycinamidine cyclo-ligase: ACZ76_03495.
6) Aminoimidazole ribotide => 5-Carboxyamino-1-(5-phospho-D-ribosyl)imidazole. ATP + Aminoimidazole ribotide + HCO3- <=> ADP + Orthophosphate + 5-Carboxyamino-1-(5-phospho-D-ribosyl)imidazole (R07404, EC 6.3.4.18). Catalysed by 5-(carboxyamino)imidazole ribonucleotide synthase: ACZ76_14375.
7) 5-Carboxyamino-1-(5-phospho-D-ribosyl)imidazole <=> 1-(5-Phospho-D-ribosyl)-5-amino-4-imidazolecarboxylate (R07405, EC 5.4.99.18). Catalysed by 5-(carboxyamino)imidazole ribonucleotide mutase: purE (ACZ76_14380).
8) 1-(5-Phospho-D-ribosyl)-5-amino-4-imidazolecarboxylate <=> 1-(5'-Phosphoribosyl)-5-amino-4-(N-succinocarboxamide)-imidazole. ATP + 1-(5-Phospho-D-ribosyl)-5-amino-4-imidazolecarboxylate + L-Aspartate <=> ADP + Orthophosphate + 1-(5'-Phosphoribosyl)-5-amino-4-(N-succinocarboxamide)-imidazole (R04591, EC 6.3.2.6). Catalysed by phosphoribosylaminoimidazole-succinocarboxamide synthase: ACZ76_03440.
9) 1-(5'-Phosphoribosyl)-5-amino-4-(N-succinocarboxamide)-imidazole <=> 1-(5'-Phosphoribosyl)-5-amino-4-imidazolecarboxamide. 1-(5'-Phosphoribosyl)-5-amino-4-(N-succinocarboxamide)-imidazole <=> Fumarate + 1-(5'-Phosphoribosyl)-5-amino-4-imidazolecarboxamide (R04559, EC 4.3.2.2). Catalysed by adenylosuccinate lyase: ACZ76_17425.
10) 1-(5'-Phosphoribosyl)-5-amino-4-imidazolecarboxamide => 1-(5'-Phosphoribosyl)-5-formamido-4-imidazolecarboxamide. 10-Formyltetrahydrofolate + 1-(5'-Phosphoribosyl)-5-amino-4-imidazolecarboxamide <=> Tetrahydrofolate + 1-(5'-Phosphoribosyl)-5-formamido-4-imidazolecarboxamide (R04560, EC 2.1.2.3). Catalysed by phosphoribosylaminoimidazolecarboxamide formyltransferase / IMP cyclohydrolase: purH (ACZ76_07385).
11) 1-(5'-Phosphoribosyl)-5-formamido-4-imidazolecarboxamide <=> IMP. IMP + H2O <=> 1-(5'-Phosphoribosyl)-5-formamido-4-imidazolecarboxamide (R01127, EC 3.5.4.10). Catalysed by phosphoribosylaminoimidazolecarboxamide formyltransferase / IMP cyclohydrolase: purH.

## Guanine ribonucleotide biosynthesis, IMP => GDP,GTP (module M00050, complete in this genome)
1) IMP => Xanthosine 5'-phosphate. IMP + NAD+ + H2O <=> Xanthosine 5'-phosphate + NADH + H+ (R01130, EC 1.1.1.205). Catalysed by IMP dehydrogenase: ACZ76_03695.
2) Xanthosine 5'-phosphate => GMP. ATP + Xanthosine 5'-phosphate + Ammonia <=> AMP + Diphosphate + GMP (R01230, EC 6.3.5.2). Catalysed by GMP synthase (glutamine-hydrolysing): guaA (ACZ76_03690). Alternatively: ATP + Xanthosine 5'-phosphate + L-Glutamine + H2O <=> AMP + Diphosphate + GMP + L-Glutamate (R01231, EC 6.3.5.2). Catalysed by GMP synthase (glutamine-hydrolysing): guaA.
3) GMP <=> GDP. ATP + GMP <=> ADP + GDP (R00332, EC 2.7.4.8). Catalysed by guanylate kinase: ACZ76_09305.
4) GDP <=> GTP. ATP + GDP <=> ADP + GTP (R00330, EC 2.7.4.6). Catalysed by nucleoside-diphosphate kinase: ACZ76_03755.

## Adenine ribonucleotide biosynthesis, IMP => ADP,ATP (module M00049, complete in this genome)
1) IMP => N6-(1,2-Dicarboxyethyl)-AMP. GTP + IMP + L-Aspartate <=> GDP + Orthophosphate + N6-(1,2-Dicarboxyethyl)-AMP (R01135, EC 6.3.4.4). Catalysed by adenylosuccinate synthase: ACZ76_11165.
2) N6-(1,2-Dicarboxyethyl)-AMP => AMP. N6-(1,2-Dicarboxyethyl)-AMP <=> Fumarate + AMP (R01083, EC 4.3.2.2). Catalysed by adenylosuccinate lyase: ACZ76_17425.
3) AMP <=> ADP. ATP + AMP <=> 2 ADP (R00127, EC 2.7.4.3). Catalysed by adenylate kinase: adk (ACZ76_14220).
4) ADP <=> ATP. ATP + NDP <=> ADP + Nucleoside triphosphate (R00331, EC 2.7.4.6). Catalysed by nucleoside-diphosphate kinase: ACZ76_03755.

## Deoxyribonucleotide biosynthesis, ADP/GDP/CDP/UDP => dATP/dGTP/dCTP/dUTP (module M00053, complete in this genome)
1) ADP => dADP. dADP + Thioredoxin disulfide + H2O <=> Thioredoxin + ADP (R02017, EC 1.17.4.1). Catalysed by ribonucleoside-diphosphate reductase alpha chain: ACZ76_04390, ACZ76_15725; ribonucleoside-diphosphate reductase beta chain: ACZ76_04395, ACZ76_15720.
2) dADP <=> dATP. ATP + dADP <=> ADP + dATP (R01137, EC 2.7.4.6). Catalysed by nucleoside-diphosphate kinase: ACZ76_03755.
3) New starting compound: GDP => dGDP. dGDP + Thioredoxin disulfide + H2O <=> GDP + Thioredoxin (R02019, EC 1.17.4.1). Catalysed by ribonucleoside-diphosphate reductase alpha chain: ACZ76_04390, ACZ76_15725; ribonucleoside-diphosphate reductase beta chain: ACZ76_04395, ACZ76_15720.
4) dGDP <=> dGTP. ATP + dGDP <=> ADP + dGTP (R01857, EC 2.7.4.6). Catalysed by nucleoside-diphosphate kinase: ACZ76_03755.
5) New starting compound: CDP => dCDP. dCDP + Thioredoxin disulfide + H2O <=> Thioredoxin + CDP (R02024, EC 1.17.4.1). Catalysed by ribonucleoside-diphosphate reductase alpha chain: ACZ76_04390, ACZ76_15725; ribonucleoside-diphosphate reductase beta chain: ACZ76_04395, ACZ76_15720.
6) dCDP => dCTP. ATP + dCDP <=> ADP + dCTP (R02326, EC 2.7.4.6). Catalysed by nucleoside-diphosphate kinase: ACZ76_03755.
7) New starting compound: UDP => dUDP. dUDP + Thioredoxin disulfide + H2O <=> Thioredoxin + UDP (R02018, EC 1.17.4.1). Catalysed by ribonucleoside-diphosphate reductase alpha chain: ACZ76_04390, ACZ76_15725; ribonucleoside-diphosphate reductase beta chain: ACZ76_04395, ACZ76_15720.
8) dUDP => dUTP. ATP + dUDP <=> ADP + dUTP (R02331, EC 2.7.4.6). Catalysed by nucleoside-diphosphate kinase: ACZ76_03755.

## Adenine ribonucleotide degradation, AMP => Urate (module M00958, partly present)
1) AMP => IMP. Reaction R00181. No gene is listed for this step.
2) IMP => Inosine. IMP + H2O <=> Inosine + Orthophosphate (R01126, EC 3.1.3.5, 3.1.3.-). Catalysed by 5'-nucleotidase: ACZ76_15030; 5'/3'-nucleotidase: surE (ACZ76_12990); 5'-nucleotidase / UDP-sugar diphosphatase: ushA (ACZ76_14315); GMP/IMP 5'-nucleotidase: ACZ76_08080.
3) From the substrate of step 1: AMP => Adenosine. AMP + H2O <=> Adenosine + Orthophosphate (R00183, EC 3.1.3.5). Catalysed by 5'-nucleotidase: ACZ76_15030; 5'/3'-nucleotidase: surE; 5'-nucleotidase / UDP-sugar diphosphatase: ushA.
4) Adenosine => Inosine. Adenosine + H2O <=> Inosine + Ammonia (R01560, EC 3.5.4.4). Catalysed by purine-nucleoside/S-methyl-5'-thioadenosine phosphorylase / adenosine deaminase: ACZ76_13475.
5) Inosine <=> Hypoxanthine. Inosine + Orthophosphate <=> Hypoxanthine + alpha-D-Ribose 1-phosphate (R01863, EC 2.4.2.1). Catalysed by purine-nucleoside phosphorylase: deoD (ACZ76_12040); purine-nucleoside/S-methyl-5'-thioadenosine phosphorylase / adenosine deaminase: ACZ76_13475; purine/pyrimidine-nucleoside phosphorylase: ACZ76_13775.
6) Hypoxanthine => Xanthine. Reaction R01768 or R01769. No gene is listed for this step.
7) Xanthine => Urate. Reaction R02103 or R02107. No gene is listed for this step.

## Guanine ribonucleotide degradation, GMP => Urate (module M00959, partly present)
1) GMP => Guanosine. GMP + H2O <=> Guanosine + Orthophosphate (R01227, EC 3.1.3.5, 3.1.3.-). Catalysed by 5'-nucleotidase: ACZ76_15030; 5'/3'-nucleotidase: surE; 5'-nucleotidase / UDP-sugar diphosphatase: ushA; GMP/IMP 5'-nucleotidase: ACZ76_08080.
2) Guanosine <=> Guanine. Guanosine + Orthophosphate <=> Guanine + alpha-D-Ribose 1-phosphate (R02147, EC 2.4.2.1). Catalysed by purine-nucleoside phosphorylase: deoD; purine-nucleoside/S-methyl-5'-thioadenosine phosphorylase / adenosine deaminase: ACZ76_13475; purine/pyrimidine-nucleoside phosphorylase: ACZ76_13775.
3) Guanine => Xanthine. Reaction R01676. No gene is listed for this step.
4) Xanthine => Urate. Reaction R02103 or R02107. No gene is listed for this step.

## Further reactions
* 1-(5'-Phosphoribosyl)-5-amino-4-imidazolecarboxamide <=> 5-Amino-4-imidazolecarboxyamide. 1-(5'-Phosphoribosyl)-5-amino-4-imidazolecarboxamide + Diphosphate <=> 5-Amino-4-imidazolecarboxyamide + 5-Phospho-alpha-D-ribose 1-diphosphate (R04378, EC 2.4.2.7). Catalysed by adenine phosphoribosyltransferase: ACZ76_14195.
* AMP => Adenine. AMP + H2O <=> Adenine + D-Ribose 5-phosphate (R00182, EC 3.2.2.4). Catalysed by pyrimidine/purine-5'-nucleotide nucleosidase: ACZ76_04705.
* Hypoxanthine => IMP. IMP + Diphosphate <=> Hypoxanthine + 5-Phospho-alpha-D-ribose 1-diphosphate (R01132, EC 2.4.2.8). Catalysed by hypoxanthine phosphoribosyltransferase: ACZ76_12685.
* Adenine <=> Deoxyadenosine. Deoxyadenosine + Orthophosphate <=> Adenine + 2-Deoxy-D-ribose 1-phosphate (R02557, EC 2.4.2.1). Catalysed by purine-nucleoside phosphorylase: deoD.
* dAMP <=> dADP. ATP + dAMP <=> ADP + dADP (R01547, EC 2.7.4.3). Catalysed by adenylate kinase: adk.
* dAMP <=> Deoxyadenosine. dAMP + H2O <=> Deoxyadenosine + Orthophosphate (R02088, EC 3.1.3.5, 3.1.3.89). Catalysed by 5'-nucleotidase: ACZ76_15030; 5'/3'-nucleotidase: surE; 5'-deoxynucleotidase: ACZ76_15480; 5'-nucleotidase / UDP-sugar diphosphatase: ushA.
* Deoxyinosine <=> Hypoxanthine. Deoxyinosine + Orthophosphate <=> Hypoxanthine + 2-Deoxy-D-ribose 1-phosphate (R02748, EC 2.4.2.1). Catalysed by purine-nucleoside phosphorylase: deoD.
* AMP <=> Adenine. AMP + Diphosphate <=> Adenine + 5-Phospho-alpha-D-ribose 1-diphosphate (R00190, EC 2.4.2.7). Catalysed by adenine phosphoribosyltransferase: ACZ76_14195.
* Inosine <=> IMP. ATP + Inosine <=> ADP + IMP (R01131, EC 2.7.1.73). Catalysed by inosine kinase: ACZ76_14300.
* Adenosine <=> Adenine. Adenosine + Orthophosphate <=> Adenine + alpha-D-Ribose 1-phosphate (R01561, EC 2.4.2.1). Catalysed by purine-nucleoside phosphorylase: deoD; purine-nucleoside/S-methyl-5'-thioadenosine phosphorylase / adenosine deaminase: ACZ76_13475; purine/pyrimidine-nucleoside phosphorylase: ACZ76_13775.
* Xanthine => Xanthosine 5'-phosphate. Xanthosine 5'-phosphate + Diphosphate <=> Xanthine + 5-Phospho-alpha-D-ribose 1-diphosphate (R02142, EC 2.4.2.22, 2.4.2.8). Catalysed by hypoxanthine phosphoribosyltransferase: ACZ76_12685; xanthine phosphoribosyltransferase: ACZ76_13705.
* Xanthosine 5'-phosphate => Xanthosine. Xanthosine 5'-phosphate + H2O <=> Xanthosine + Orthophosphate (R02719, EC 3.1.3.5). Catalysed by 5'-nucleotidase: ACZ76_15030; 5'/3'-nucleotidase: surE; 5'-nucleotidase / UDP-sugar diphosphatase: ushA.
* Xanthosine <=> Xanthine. Xanthosine + Orthophosphate <=> Xanthine + alpha-D-Ribose 1-phosphate (R02297, EC 2.4.2.1). Catalysed by purine-nucleoside phosphorylase: deoD; purine/pyrimidine-nucleoside phosphorylase: ACZ76_13775.
* Urea => HCO3- + Ammonia. Urea + 2 H2O <=> HCO3- + 2 Ammonia (R13420, EC 3.5.1.5). Catalysed by urease subunit alpha: ureC (ACZ76_04295); urease subunit beta: ureB (ACZ76_04300); urease subunit gamma: ACZ76_04305.
* (S)-Ureidoglycine => Glycine + Oxalureate. (S)-Ureidoglycine + Glyoxylate <=> Glycine + Oxalureate (R10908, EC 2.6.1.112). Catalysed by (S)-ureidoglycine---glyoxylate transaminase: ACZ76_13575.
* P1,P4-Bis(5'-adenosyl)tetraphosphate => ADP. P1,P4-Bis(5'-adenosyl)tetraphosphate + H2O <=> 2 ADP (R00125, EC 3.6.1.41). Catalysed by bis(5'-nucleosyl)-tetraphosphatase (symmetrical): apaH (ACZ76_12280).
* ATP => AMP. ATP + H2O <=> AMP + Diphosphate (R00087, EC 3.6.1.9). Catalysed by nucleoside triphosphate diphosphatase: mazG (ACZ76_12845).
* ATP => 3',5'-Cyclic AMP. ATP <=> 3',5'-Cyclic AMP + Diphosphate (R00089, EC 4.6.1.1). Catalysed by adenylate cyclase, class 1: cyaA (ACZ76_10165); adenylate cyclase, class 2: ACZ76_02440.
* 3',5'-Cyclic AMP => AMP. 3',5'-Cyclic AMP + H2O <=> AMP (R00191, EC 3.1.4.17, 3.1.4.53). Catalysed by 3',5'-cyclic-nucleotide phosphodiesterase: ACZ76_15175; 3',5'-cyclic-AMP phosphodiesterase: ACZ76_06210.
* ATP => dATP. ATP + Formate <=> dATP + CO2 + H2O (R11634, EC 1.1.98.6). Catalysed by ribonucleoside-triphosphate reductase (formate): ACZ76_11680.
* GMP => IMP. IMP + Ammonia + NADP+ <=> GMP + NADPH + H+ (R01134, EC 1.7.1.7). Catalysed by GMP reductase: ACZ76_12540.
* GMP <=> Guanosine. ATP + Guanosine <=> ADP + GMP (R01228, EC 2.7.1.73). Catalysed by inosine kinase: ACZ76_14300.
* Guanine => GMP. GMP + Diphosphate <=> Guanine + 5-Phospho-alpha-D-ribose 1-diphosphate (R01229, EC 2.4.2.22, 2.4.2.8). Catalysed by hypoxanthine phosphoribosyltransferase: ACZ76_12685; xanthine phosphoribosyltransferase: ACZ76_13705.
* dGTP => dGMP. dGTP + H2O <=> dGMP + Diphosphate (R01855, EC 3.6.1.-). Catalysed by XTP/dITP diphosphohydrolase: ACZ76_05330.
* dGMP <=> Deoxyguanosine. dGMP + H2O <=> Deoxyguanosine + Orthophosphate (R01968, EC 3.1.3.5, 3.1.3.89). Catalysed by 5'-nucleotidase: ACZ76_15030; 5'/3'-nucleotidase: surE; 5'-deoxynucleotidase: ACZ76_15480; 5'-nucleotidase / UDP-sugar diphosphatase: ushA.
* dGMP <=> dGDP. ATP + dGMP <=> ADP + dGDP (R02090, EC 2.7.4.8). Catalysed by guanylate kinase: ACZ76_09305.
* N6-Succino-2-amino-2'-deoxyadenylate => dZMP. N6-Succino-2-amino-2'-deoxyadenylate <=> dZMP + Fumarate (R12851, EC 4.3.2.2). Catalysed by adenylosuccinate lyase: ACZ76_17425.
* dZMP => dZDP. dZMP + ATP <=> dZDP + ADP (R12852, EC 2.7.4.8). Catalysed by guanylate kinase: ACZ76_09305.
* dZDP => dZTP. dZDP + ATP <=> dZTP + ADP (R12853, EC 2.7.4.6). Catalysed by nucleoside-diphosphate kinase: ACZ76_03755.
* Deoxyguanosine <=> Guanine. Deoxyguanosine + Orthophosphate <=> Guanine + 2-Deoxy-D-ribose 1-phosphate (R01969, EC 2.4.2.1). Catalysed by purine-nucleoside phosphorylase: deoD.
* dGTP => Deoxyguanosine. dGTP + H2O <=> Deoxyguanosine + Triphosphate (R01856, EC 3.1.5.1). Catalysed by dGTPase: ACZ76_12820.
* GTP => GMP. GTP + H2O <=> GMP + Diphosphate (R00426, EC 3.6.1.9). Catalysed by nucleoside triphosphate diphosphatase: mazG.
* GTP => Guanosine 3'-diphosphate 5'-triphosphate. ATP + GTP <=> AMP + Guanosine 3'-diphosphate 5'-triphosphate (R00429, EC 2.7.6.5). Catalysed by GTP pyrophosphokinase: relA (ACZ76_12840); GTP diphosphokinase / guanosine-3',5'-bis(diphosphate) 3'-diphosphatase: ACZ76_09295.
* Guanosine 3'-diphosphate 5'-triphosphate <=> Guanosine 3',5'-bis(diphosphate). Guanosine 3'-diphosphate 5'-triphosphate + H2O <=> Guanosine 3',5'-bis(diphosphate) + Orthophosphate (R03409, EC 3.6.1.11, 3.6.1.40). Catalysed by exopolyphosphatase / guanosine-5'-triphosphate,3'-diphosphate pyrophosphatase: ACZ76_03540, ACZ76_10040.
* Guanosine 3',5'-bis(diphosphate) <=> GDP. Guanosine 3',5'-bis(diphosphate) + H2O <=> GDP + Diphosphate (R00336, EC 3.1.7.2). Catalysed by GTP diphosphokinase / guanosine-3',5'-bis(diphosphate) 3'-diphosphatase: ACZ76_09295.
* GTP => 3',5'-Cyclic GMP. GTP <=> 3',5'-Cyclic GMP + Diphosphate (R00434, EC 4.6.1.1). Catalysed by adenylate cyclase, class 1: cyaA; adenylate cyclase, class 2: ACZ76_02440.
* 3',5'-Cyclic GMP => GMP. 3',5'-Cyclic GMP + H2O <=> GMP (R01234, EC 3.1.4.17). Catalysed by 3',5'-cyclic-nucleotide phosphodiesterase: ACZ76_15175.
* GTP => dGTP. GTP + Formate <=> dGTP + CO2 + H2O (R11633, EC 1.1.98.6). Catalysed by ribonucleoside-triphosphate reductase (formate): ACZ76_11680.
* ITP => IDP. ITP + H2O <=> IDP + Orthophosphate (R00719, EC 3.6.1.73). Catalysed by inosine/xanthosine triphosphatase: yjjX (ACZ76_12120).
* IDP <=> ITP. ATP + IDP <=> ADP + ITP (R00722, EC 2.7.4.6). Catalysed by nucleoside-diphosphate kinase: ACZ76_03755.
* ITP => IMP. ITP + H2O <=> IMP + Diphosphate (R00720, EC 3.6.1.66). Catalysed by XTP/dITP diphosphohydrolase: ACZ76_05330; nucleoside triphosphate diphosphatase: mazG.
* ADP-ribose => D-Ribose 5-phosphate. ADP-ribose + H2O <=> AMP + D-Ribose 5-phosphate (R01054, EC 3.6.1.13, 3.6.1.-). Catalysed by ADP-ribose diphosphatase: nudF (ACZ76_06220); ADP compounds hydrolase: nudE (ACZ76_08070).
* alpha-D-Ribose 1-phosphate <=> D-Ribose 5-phosphate (R01057, EC 5.4.2.2, 5.4.2.7). Catalysed by phosphoglucomutase: ACZ76_15115; phosphopentomutase: ACZ76_14145, ACZ76_12035.
* XTP => Xanthosine 5'-phosphate. XTP + H2O <=> Xanthosine 5'-phosphate + Diphosphate (R02720, EC 3.6.1.66). Catalysed by XTP/dITP diphosphohydrolase: ACZ76_05330.
* dIDP <=> dITP. ATP + dIDP <=> ADP + dITP (R03530, EC 2.7.4.6). Catalysed by nucleoside-diphosphate kinase: ACZ76_03755.
* dITP => 2'-Deoxyinosine 5'-phosphate. dITP + H2O <=> 2'-Deoxyinosine 5'-phosphate + Diphosphate (R03531, EC 3.6.1.66). Catalysed by XTP/dITP diphosphohydrolase: ACZ76_05330.
* 2',3'-Cyclic AMP => 3'-AMP. 2',3'-Cyclic AMP + H2O <=> 3'-AMP (R03537, EC 3.1.4.16). Catalysed by 2',3'-cyclic-nucleotide 2'-phosphodiesterase / 3'-nucleotidase: ACZ76_15260, cpdB (ACZ76_11245).
* 3'-AMP => Adenosine. 3'-AMP + H2O <=> Adenosine + Orthophosphate (R01562, EC 3.1.3.6). Catalysed by 2',3'-cyclic-nucleotide 2'-phosphodiesterase / 3'-nucleotidase: ACZ76_15260, cpdB; 5'/3'-nucleotidase: surE.
* 2',3'-Cyclic GMP => Guanosine 3'-phosphate. 2',3'-Cyclic GMP + H2O <=> Guanosine 3'-phosphate (R05135, EC 3.1.4.16). Catalysed by 2',3'-cyclic-nucleotide 2'-phosphodiesterase / 3'-nucleotidase: ACZ76_15260, cpdB.
* Guanosine 3'-phosphate => Guanosine. Guanosine 3'-phosphate + H2O <=> Guanosine + Orthophosphate (R02148, EC 3.1.3.6). Catalysed by 2',3'-cyclic-nucleotide 2'-phosphodiesterase / 3'-nucleotidase: ACZ76_15260, cpdB; 5'/3'-nucleotidase: surE.
* Sulfate => Adenylyl sulfate. ATP + Sulfate <=> Diphosphate + Adenylyl sulfate (R00529, EC 2.7.7.4). Catalysed by sulfate adenylyltransferase subunit 1: cysN (ACZ76_12915); sulfate adenylyltransferase subunit 2: ACZ76_12910.
* Adenylyl sulfate => 3'-Phosphoadenylyl sulfate. ATP + Adenylyl sulfate <=> ADP + 3'-Phosphoadenylyl sulfate (R00509, EC 2.7.1.25). Catalysed by adenylylsulfate kinase: ACZ76_12920.

## Modules complete in this genome
* De novo purine biosynthesis, PRPP + glutamine => IMP (M00048)
* Adenine ribonucleotide biosynthesis, IMP => ADP,ATP (M00049)
* Guanine ribonucleotide biosynthesis, IMP => GDP,GTP (M00050)
* Deoxyribonucleotide biosynthesis, ADP/GDP/CDP/UDP => dATP/dGTP/dCTP/dUTP (M00053)
